Cell division > DNA replication > elongation > DNA polymerase epsilon complex > non-catalytic component Dpb2
Manihot esculenta, MapMan bin assignment (MapMan store resource 540)

Identifier: 13.1.3.3.2
Parent bin: Cell division > DNA replication > elongation > DNA polymerase epsilon complex

Genes assigned to this bin (1):
- LOC110612169 (DNA polymerase epsilon subunit B)
